Gut microbiome atlas model msp_1136: Valine, leucine and isoleucine biosynthesis
Organism: unclassified Clostridiales 5 (metagenomic species pangenome msp_1136)
6 reactions.
The model file names no subsystems; reactions are grouped by the subsystem or pathway that their identifiers have in BiGG, VMH, KEGG or MetaCyc, so a group may be only a fragment of its pathway.

1. rxn00735, EC 1.1.1.85
   NADH + CO2 + 2-Oxobutyrate ⇌ NAD + D-erythro-3-Methylmalate  (cytosol)

2. rxn02751
   H2O + Citraconate ⇌ D-erythro-3-Methylmalate  (cytosol)

3. (R)-2-Methylmalate hydro-lyase (rxn02749), EC 4.2.1.35
   D-Citramalate ⇌ H2O + Citraconate  (cytosol)

4. 2-Isopropylmalate hydro-lyase (rxn02789), EC 4.2.1.33
   2-Isopropylmalate ⇌ H2O + 2-Isopropylmaleate  (cytosol)

5. 3-Isopropylmalate hydro-lyase (rxn02811), EC 4.2.1.33
   3-Isopropylmalate ⇌ H2O + 2-Isopropylmaleate  (cytosol)

6. 3-Isopropylmalate:NAD+ oxidoreductase (rxn03062), EC 1.1.1.85
   NAD + 3-Isopropylmalate ⇌ NADH + H+ + 2-isopropyl-3-oxosuccinate  (cytosol)